One subsystem of AGORA2 Bacteroides oleiciplenus YIT 12058, a genome-scale metabolic model of Bacteroides oleiciplenus YIT 12058, version 2.01: 176 reactions and 2 genes.

1. 1-hydroxy S-ibuprofen beta-glucuronidase  extracellular, periplasmatic
   1-hydroxy S-ibuprofen-glucuronide + H2O -> 1-hydroxy S-ibuprofen + D-glucuronate + H+  (periplasm)

2. 1-OH-midazolam-glucuronide beta-glucuronidase  extracellular, periplasmatic
   1-OH-midazolam-glucuronide + H2O -> 1-OH-midazolam + D-glucuronate  (periplasm)

3. 2-hydroxy-atorvastatin-acyl-glucuronide beta-glucuronidase  extracellular, periplasmatic
   2-hydroxy-atorvastatin-acyl-glucuronide + H2O -> 2-hydroxy-atorvastatin-acid / ortho-hydroxy-atorvastatin acid + D-glucuronate + H+  (periplasm)

4. 2-hydroxy-atorvastatin-lactone-glucuronide beta-glucuronidase  extracellular, periplasmatic
   2-hydroxy-atorvastatin-lactone-glucuronide + H2O -> 2-hydroxy-atorvastatin-lactone / ortho-hydroxy-atorvastatin lactone + D-glucuronate  (periplasm)

5. 2-hydroxy-S-ibuprofen beta-glucuronidase  extracellular, periplasmatic
   2-hydroxy S-ibuprofen-glucuronide + H2O -> 2-hydroxy-S-ibuprofen + D-glucuronate + H+  (periplasm)

6. 2-Hydroxy Carbamazepine Glucuronide beta-glucuronidase  extracellular, periplasmatic
   2-Hydroxy Carbamazepine Glucuronide + H2O -> 2-Hydroxycarbamazepine + D-glucuronate  (periplasm)

7. 2-Hydroxymetronidazole Glucuronide beta-glucuronidase  extracellular, periplasmatic
   2-Hydroxymetronidazole Glucuronide + H2O -> 2-Hydroxymetronidazole + D-glucuronate  (periplasm)

8. 3-hydroxy S-ibuprofen beta-glucuronidase  extracellular, periplasmatic
   3-hydroxy S-ibuprofen-glucuronide + H2O -> 3-hydroxy S-ibuprofen + D-glucuronate + H+  (periplasm)

9. 3-Hydroxy Carbamazepine Glucuronide beta-glucuronidase  extracellular, periplasmatic
   3-Hydroxy Carbamazepine Glucuronide + H2O -> 3-Hydroxycarbamazepine + D-glucuronate  (periplasm)

10. 3-Hydroxydesloratadine Glucuronide beta-glucuronidase  extracellular, periplasmatic
   3-Hydroxydesloratadine Glucuronide + H2O -> 3-Hydroxydesloratadine + D-glucuronate  (periplasm)

11. 3-Hydroxy N-Desethylamiodarone Glucuronide (3-Hydroxy_MDEA_Glc) (M15) beta-glucuronidase  extracellular, periplasmatic
   3-Hydroxy N-Desethylamiodarone Glucuronide (3-Hydroxy_MDEA_Glc) (M15) + H2O -> 3-Hydroxy N-Desethylamiodarone (3-Hydroxy_MDEA) (M8) + D-glucuronate  (periplasm)

12. 3-Hydroxymorphinan O-Glucuronide beta-glucuronidase  extracellular, periplasmatic
   3-Hydroxymorphinan O-Glucuronide + H2O -> 3-Hydroxymorphinan + D-glucuronate  (periplasm)

13. 4-Dehydroxytempol 1-O-Glucuronide beta-glucuronidase  extracellular, periplasmatic
   4-Dehydroxytempol 1-O-Glucuronide + H2O -> 4-Dehydroxytempol + D-glucuronate + H+  (periplasm)

14. 4-OH-midazolam-glucuronide beta-glucuronidase  extracellular, periplasmatic
   4-OH-midazolam-glucuronide + H2O -> 4-OH-midazolam + D-glucuronate  (periplasm)

15. 4-Hydroxydiclofenac Glucuronide beta-glucuronidase  extracellular, periplasmatic
   4-Hydroxydiclofenac Glucuronide + H2O -> 4-Hydroxydiclofenac + D-glucuronate + H+  (periplasm)

16. 4-Hydroxybenzyl Ketoprofen Glucuronide beta-glucuronidase  extracellular, periplasmatic
   4-Hydroxybenzyl Ketoprofen Glucuronide + H2O -> 4-Hydroxybenzyl Ketoprofen + D-glucuronate + H+  (periplasm)

17. 4-Hydroxy Levamisole Glucuronide beta-glucuronidase  extracellular, periplasmatic
   4-Hydroxy Levamisole Glucuronide + H2O -> 4-Hydroxy Levamisole (M1) + D-glucuronate  (periplasm)

18. 4-Hydroxymethamphetamine Glucuronide beta-glucuronidase  extracellular, periplasmatic
   4-Hydroxymethamphetamine Glucuronide + H2O -> 4-Hydroxymethamphetamine + D-glucuronate + H+  (periplasm)

19. 4-Hydroxypropranolol Glucuronide beta-glucuronidase  extracellular, periplasmatic
   4-Hydroxypropranolol Glucuronide + H2O -> 4-Hydroxypropanolol + D-glucuronate  (periplasm)

20. 4-Hydroxy Triazolam Glucuronide beta-glucuronidase  extracellular, periplasmatic
   4-Hydroxy Triazolam Glucuronide + H2O -> 4-Hydroxytriazolam + D-glucuronate  (periplasm)

21. 4-Hydroxyvoriconazole Glucuronide beta-glucuronidase  extracellular, periplasmatic
   4-Hydroxyvoriconazole Glucuronide + H2O -> 4-Hydroxyvoriconazole + D-glucuronate + H+  (periplasm)

22. 5-hydroxy-fluvastatin-glucuronide beta-glucuronidase  extracellular, periplasmatic
   5-hydroxy-fluvastatin-glucuronide + H2O -> 5-hydroxy-fluvastatin + D-glucuronate  (periplasm)

23. 5-Hydroxy-Sulfapyridine-O-Glucuronide beta-glucuronidase  extracellular, periplasmatic
   5-Hydroxy-Sulfapyridine-O-Glucuronide + H2O -> 5-Hydroxy-Sulfapyridine + D-glucuronate + H+  (periplasm)

24. 6-beta-OH-gliclazide-glucuronide beta-glucuronidase  extracellular, periplasmatic
   6-beta-OH-gliclazide-glucuronide + H2O -> 6-beta-OH-gliclazide + D-glucuronate  (periplasm)

25. 6-hydroxy-fluvastatin-glucuronide beta-glucuronidase  extracellular, periplasmatic
   6-hydroxy-fluvastatin-glucuronide + H2O -> 6-hydroxy-fluvastatin + D-glucuronate  (periplasm)

26. 7-beta-OH-gliclazide beta-glucuronidase  extracellular, periplasmatic
   7-beta-OH-gliclazide-glucuronide + H2O -> 7-beta-OH-gliclazide + D-glucuronate  (periplasm)

27. 7-hydroxy-Efavirenz Glucuronide beta-glucuronidase  extracellular, periplasmatic
   7-hydroxy-Efavirenz Glucuronide + H2O -> 7-hydroxy-Efavirenz + D-glucuronate + H+  (periplasm)

28. 8 14-Dihydroxyefavirenz Glucuronide beta-glucuronidase  extracellular, periplasmatic
   8,14-Dihydroxyefavirenz Glucuronide + H2O -> 8,14-Dihydroxyefavirenz + D-glucuronate + H+  (periplasm)

29. 8-hydroxy-Efavirenz Glucuronide beta-glucuronidase  extracellular, periplasmatic
   8-hydroxy-Efavirenz Glucuronide + H2O -> 8-hydroxy-Efavirenz + D-glucuronate + H+  (periplasm)

30. Acetaminophen glucuronide beta-glucuronidase  extracellular, periplasmatic
   Acetaminophen glucuronide + H2O -> acetaminophen/ paracetamol + D-glucuronate  (periplasm)

31. Acetaminophen Glucuronide beta-glucuronidase  extracellular, periplasmatic
   Acetaminophen Glucuronide + H2O -> acetaminophen/ paracetamol + D-glucuronate  (periplasm)

32. Acetyl 4-Aminobenzoylglycine Glucuronide beta-glucuronidase  extracellular, periplasmatic
   Acetyl 4-Aminobenzoylglycine Glucuronide + H2O -> Acetyl 4-Aminobenzoylglycine + D-glucuronate  (periplasm)

33. Glycerone Phosphate Phosphohydrolase (Fostamatinib), periplasmatic
   O2 [periplasm] + R788 (Fostamatinib) [periplasm] -> CO2 [periplasm] + H+ [cytosol] + phosphate [cytosol] + R406 [periplasm]

34. 4-Hydroxyalprazolam Glucuronide beta-glucuronidase  extracellular, periplasmatic
   4-Hydroxyalprazolam Glucuronide + H2O -> 4-Hydroxyalprazolam + D-glucuronate  (periplasm)

35. Alpha-Hydroxyalprazolam Glucuronide beta-glucuronidase  extracellular, periplasmatic
   Alpha-Hydroxyalprazolam Glucuronide + H2O -> Alpha-Hydroxyalprazolam + D-glucuronate  (periplasm)

36. Desmethylalfentanil Glucuronide (AM14 Glucuronide) beta-glucuronidase  extracellular, periplasmatic
   Desmethylalfentanil Glucuronide (AM14 Glucuronide) + H2O -> Desmethylalfentanil (AM14) + D-glucuronate + H+  (periplasm)

37. AM1c-glucuronide (cyclosporine) beta-glucuronidase  extracellular, periplasmatic
   AM1c-glucuronide (cyclosporine) + H2O -> AM1c (cyclosporine) + D-glucuronate  (periplasm)

38. N-(4-Hydroxyphenyl)Propanamide Glucuronide (AM5 Glucuronide) beta-glucuronidase  extracellular, periplasmatic
   N-(4-Hydroxyphenyl)Propanamide Glucuronide (AM5 Glucuronide) + H2O -> N-(4-Hydroxyphenyl)Propanamide (AM5) + D-glucuronate + H+  (periplasm)

39. Desmethylnoralfentanil Glucuronide (AM6 Glucuronide) beta-glucuronidase  extracellular, periplasmatic
   Desmethylnoralfentanil Glucuronide (AM6 Glucuronide) + H2O -> Desmethylnoralfentanil (AM6) + D-glucuronate + H+  (periplasm)

40. Carboxylamiodarone Glucuronide (M19) beta-glucuronidase  extracellular, periplasmatic
   Carboxylamiodarone Glucuronide (M19) + H2O -> Carboxylamiodarone (M12) + D-glucuronate + H+  (periplasm)

41. Amiodarone Glucuronide (M16) beta-glucuronidase  extracellular, periplasmatic
   Amiodarone Glucuronide (M16) + H2O -> Amiodarone + D-glucuronate + H+  (periplasm)

42. Amantadine M6 Glucuronide beta-glucuronidase  extracellular, periplasmatic
   Amantadine M6 Glucuronide + H2O -> Oxidation Product Of M3 M6 + D-glucuronate  (periplasm)

43. 4-Aminobenzoylglycine Glucuronide beta-glucuronidase  extracellular, periplasmatic
   4-Aminobenzoylglycine Glucuronide + H2O -> 4-Aminobenzoylglycine + D-glucuronate  (periplasm)

44. atorvastatin-acyl-glucuronide / G2 beta-glucuronidase  extracellular, periplasmatic
   atorvastatin-acyl-glucuronide / G2 -> atorvastatin-lactone + D-glucuronate  (periplasm)

45. atorvastatin-ether-glucuronide -G1 beta-glucuronidase  extracellular, periplasmatic
   atorvastatin-ether-glucuronide -G1 + 2 H2O -> atorvastatin-acid + 2 D-glucuronate  (periplasm)

46. atorvastatin-lactone-ether-glucuronide / G3 beta-glucuronidase  extracellular, periplasmatic
   atorvastatin-lactone-ether-glucuronide / G3 + H2O -> atorvastatin-lactone + D-glucuronate  (periplasm)

47. Bis-(P-Hydroxy-Phenyl)-Pyridyl-2-Methane Glucuronide beta-glucuronidase  extracellular, periplasmatic
   Bis-(P-Hydroxy-Phenyl)-Pyridyl-2-Methane Glucuronide + H2O -> (Bis-(P-Hydroxyphenyl)-Pyridyl-2-Methane + D-glucuronate + H+  (periplasm)

48. BILR M10 beta-glucuronidase  extracellular, periplasmatic
   BILR M10 + H2O -> BILR 355 + D-glucuronate + H+  (periplasm)

49. BILR M12 beta-glucuronidase  extracellular, periplasmatic
   BILR M12 + H2O -> BILR M7 + D-glucuronate + H+  (periplasm)

50. BILR M15 beta-glucuronidase  extracellular, periplasmatic
   BILR M15 + H2O -> BILR M14 + D-glucuronate + H+  (periplasm)

51. BILR M16 beta-glucuronidase  extracellular, periplasmatic
   BILR M16 + H2O -> BILR 355 + D-glucuronate + H+  (periplasm)

52. Bosentan Glucuronide beta-glucuronidase  extracellular, periplasmatic
   Bosentan Glucuronide + H2O -> Bosentan + D-glucuronate + H+  (periplasm)

53. Benzoic acid glucuronide beta-glucuronidase  extracellular, periplasmatic
   Benzoic Acid Glucuronide + H2O -> benzoate + D-glucuronate + H+  (periplasm)

54. S-carboxy ibuprofen beta-glucuronidase  extracellular, periplasmatic
   S-carboxy ibuprofen glucuronide + H2O -> S-carboxy ibuprofen + D-glucuronate + H+  (periplasm)

55. Carbamazepine Glucuronide beta-glucuronidase  extracellular, periplasmatic
   Carbamazepine Glucuronide + H2O -> Carbamazepine + D-glucuronate  (periplasm)

56. CD6168 Glucuronide beta-glucuronidase  extracellular, periplasmatic
   CD6168 Glucuronide + H2O -> CD6168 + D-glucuronate + 2 H+  (periplasm)

57. Chloramphenicol 3-Glucuronide beta-glucuronidase  extracellular, periplasmatic
   Chloramphenicol 3-Glucuronide + H2O -> Chloramphenicol + D-glucuronate  (periplasm)

58. Carboxycelecoxib Glucuronide beta-glucuronidase  extracellular, periplasmatic
   Carboxycelecoxib Glucuronide + H2O -> Carboxycelecoxib + D-glucuronate + H+  (periplasm)

59. Celecoxib Glucuronide beta-glucuronidase  extracellular, periplasmatic
   Celecoxib Glucuronide + H2O -> Celecoxib + D-glucuronate  (periplasm)

60. Clopidogrel Acyl-Beta-D-Glucuronide beta-glucuronidase  extracellular, periplasmatic
   Clopidogrel Acyl-Beta-D-Glucuronide + H2O -> Clopidogrel Carboxylic Acid + D-glucuronate  (periplasm)

61. cerivastatin-M1-glucuronide beta-glucuronidase  extracellular, periplasmatic
   cerivastatin-M1-glucuronide + H2O -> cerivastatin-M1 + D-glucuronate  (periplasm)

62. cerivastatin-M23-glucuronide beta-glucuronidase  extracellular, periplasmatic
   cerivastatin-M23-glucuronide + H2O -> cerivastatin-M23 + D-glucuronate  (periplasm)

63. Deaminated Amiodarone Glucuronide (M14) beta-glucuronidase  extracellular, periplasmatic
   Deaminated Amiodarone Glucuronide (M14) + H2O -> Deaminated Amiodarone (M5) + D-glucuronate  (periplasm)

64. Diclofenac Acyl Glucuronide beta-glucuronidase  extracellular, periplasmatic
   Diclofenac Acyl Glucuronide + H2O -> Diclofenac + D-glucuronate + H+  (periplasm)

65. Di-N-Desethylamiodarone Glucuronide Conjugate (DDEA_Glc) beta-glucuronidase  extracellular, periplasmatic
   Di-N-Desethylamiodarone Glucuronide Conjugate (DDEA_Glc) + H2O -> Di-N-Desethylamiodarone (DDEA) + D-glucuronate  (periplasm)

66. Desmethylastemozole Glucuronide beta-glucuronidase  extracellular, periplasmatic
   Desmethylastemozole Glucuronide + H2O -> Desmethylastemizole + D-glucuronate  (periplasm)

67. Cytidine Deaminase (Gemcitabine)
   Gemcitabine + H2O + H+ -> 2,2-Difluorodeoxyuridine + Ammonium  (cytosol)
   Genes: 742727.4.4715.peg

68. Digoxin 16-Glucuronide beta-glucuronidase  extracellular, periplasmatic
   Digoxin 16-Glucuronide + H2O -> Digoxin + D-glucuronate + H+  (periplasm)

69. Deleobuvir Glucuronide beta-glucuronidase  extracellular, periplasmatic
   Deleobuvir Glucuronide + H2O -> Deleobuvir + D-glucuronate + 2 H+  (periplasm)

70. Donepezil Metabolite M11 beta-glucuronidase  extracellular, periplasmatic
   Donepezil Metabolite M11 + H2O -> 6-O-Desmethyldonepezil + D-glucuronate  (periplasm)

71. Donepezil Metabolite M12 beta-glucuronidase  extracellular, periplasmatic
   Donepezil Metabolite M12 + H2O -> 5-O-Desmethyl Donepezil + D-glucuronate  (periplasm)

72. Donepezil Metabolite M13 beta-glucuronidase  extracellular, periplasmatic
   Donepezil Metabolite M13 + H2O -> Donepezil Metabolite M9 + D-glucuronate  (periplasm)

73. Donepezil Metabolite M14 beta-glucuronidase  extracellular, periplasmatic
   Donepezil Metabolite M14 + H2O -> Donepezil Metabolite M9 + D-glucuronate  (periplasm)

74. Etravarine Dihydroxylated Glucuronide beta-glucuronidase  extracellular, periplasmatic
   Etravarine Dihydroxylated Glucuronide + H2O -> Etravarine Dihydroxylated (M4, M5, M6) + D-glucuronate + H+  (periplasm)

75. Dihydroxyvoriconazole Glucuronide beta-glucuronidase  extracellular, periplasmatic
   Dihydroxyvoriconazole Glucuronide + H2O -> Dihydroxyvoriconazole + D-glucuronate + H+  (periplasm)

76. Dextrorphan O-Glucuronide beta-glucuronidase  extracellular, periplasmatic
   Dextrorphan O-Glucuronide + H2O -> Dextrorphan + D-glucuronate + H+  (periplasm)

77. Efavirenz Glucuronide beta-glucuronidase  extracellular, periplasmatic
   Efavirenz Glucuronide + H2O -> Efavirenz + D-glucuronate + H+  (periplasm)

78. Eltrombopag Glucuronide (M2) beta-glucuronidase  extracellular, periplasmatic
   Eltrombopag Glucuronide (M2) + H2O -> Eltrombopag + D-glucuronate + H+  (periplasm)

79. Eltrombopag M4 (Glucuronide Conjugate) beta-glucuronidase  extracellular, periplasmatic
   Eltrombopag M4 (Glucuronide Conjugate) + H2O -> D-glucuronate + H+ + Sb_Y (Intermediate Of M4)  (periplasm)

80. Estradiol-17-glucuronide beta-glucuronidase  extracellular, periplasmatic
   17beta-estradiol 3-glucosiduronic acid + H2O -> Estradiol c + D-glucuronate + H+  (periplasm)

81. Estriol-16-glucuronide beta-glucuronidase  extracellular, periplasmatic
   16-Glucuronide-estriol + H2O -> Estriol c + D-glucuronate + H+  (periplasm)

82. Estrone-3-glucuronide beta-glucuronidase  extracellular, periplasmatic
   estrone 3-glucosiduronic acid + H2O -> Estrone cytosol + D-glucuronate + H+  (periplasm)

83. Ezetimibe Glucuronide beta-glucuronidase  extracellular, periplasmatic
   Ezetimibe Glucuronide + H2O -> Ezetimibe + D-glucuronate  (periplasm)

84. fluvstatin-glucuronide beta-glucuronidase  extracellular, periplasmatic
   fluvstatin-glucuronide + H2O -> fluvastatin + D-glucuronate  (periplasm)

85. des-isopropyl-dihydro-fluvastatin-tetranor-glucuronide beta-glucuronidase  extracellular, periplasmatic
   des-isopropyl-dihydro-fluvastatin-tetranor-glucuronide + H2O -> des-isopropyl-dihydro-fluvastatin-tetranor + D-glucuronate  (periplasm)

86. B-Galactosidase (Lactulose), Extracellular, periplasmatic
   H2O + Lactulose -> D-Fructose + D-Galactose  (periplasm)

87. Galantamine Glucuronide beta-glucuronidase  extracellular, periplasmatic
   Galantamine Glucuronide + H2O -> D-glucuronate + Galantamine  (periplasm)

88. Gemfibrozil 1-O-Beta-Glucuronide beta-glucuronidase  extracellular, periplasmatic
   Gemfibrozil 1-O-Beta-Glucuronide + H2O -> D-glucuronate + Gemfibrozil + H+  (periplasm)

89. M3 Glucuronide beta-glucuronidase  extracellular, periplasmatic
   M3 Glucuronide + H2O -> D-glucuronate + Gemfibrozil M3 (Benzoic Acid Metabolite) + H+  (periplasm)

90. M2 Glucuronide beta-glucuronidase  extracellular, periplasmatic
   M2 Glucuronide + H2O -> D-glucuronate + Gemfibrozil M2 (Benzyl Alcohol Metabolite) + H+  (periplasm)

91. M1 Glucuronide beta-glucuronidase  extracellular, periplasmatic
   M1 Glucuronide + H2O -> D-glucuronate + Gemfibrozil M1 (4-Ring Hydroxylated Metabolite) + H+  (periplasm)

92. glucuronide-thiomethyl-acetaminophen conjugate beta-glucuronidase  extracellular, periplasmatic
   glucuronide-thiomethyl-acetaminophen conjugate + H2O -> D-glucuronate + thiomethyl-conjugate-acetaminophen  (periplasm)

93. H+/K+ Gastric/Non-Gastric P-ATPase And ABC ATPase, periplasmatic, EC 3.6.3.10, 3.6.3.12
   ATP [cytosol] + H2O [cytosol] + potassium [periplasm] -> ADP [cytosol] + H+ [periplasm] + potassium [cytosol] + phosphate [cytosol]

94. Hesperetin 3 7-Diglucuronide beta-glucuronidase  extracellular, periplasmatic
   H2O + Hesperetin 3,7-Diglucuronide -> D-glucuronate + Hesperetin 3-O-Glucuronide (Aglycone Of Hesperidin)  (periplasm)

95. Hesperetin 3-O-Glucuronide (Aglycone Of Hesperidin) beta-glucuronidase  extracellular, periplasmatic
   H2O + Hesperetin 3-O-Glucuronide (Aglycone Of Hesperidin) -> D-glucuronate + Hesperetin  (periplasm)

96. Hesperetin 3 7-Diglucuronide beta-glucuronidase  extracellular, periplasmatic
   H2O + Hesperetin 3,7-Diglucuronide -> D-glucuronate + Hesperetin 7-O-Glucuronide (Aglycone Of Hesperidin)  (periplasm)

97. Hesperetin 7-O-Glucuronide (Aglycone Of Hesperidin) beta-glucuronidase  extracellular, periplasmatic
   H2O + Hesperetin 7-O-Glucuronide (Aglycone Of Hesperidin) -> D-glucuronate + Hesperetin  (periplasm)

98. Hesperetin 3-O-Glucuronide 7-Sulfate beta-glucuronidase  extracellular, periplasmatic
   H2O + Hesperetin 3-O-Glucuronide 7-Sulfate -> D-glucuronate + H+ + Hesperetin 7-O-Sulfate  (periplasm)

99. Hesperetin 7-O-Glucuronide 3-Sulfate beta-glucuronidase  extracellular, periplasmatic
   H2O + Hesperetin 7-O-Glucuronide 3-Sulfate -> D-glucuronate + H+ + Hesperetin 3-O-Sulfate  (periplasm)

100. ibuprofen acyl glucuronide beta-glucuronidase  extracellular, periplasmatic
   H2O + ibuprofen acyl glucuronide -> D-glucuronate + H+ + ibuprofen-S  (periplasm)

101. Indomethacin Glucuronide beta-glucuronidase  extracellular, periplasmatic
   H2O + Indomethacin Glucuronide -> D-glucuronate + H+ + Indomethacin  (periplasm)

102. Indanyl Glucuronide M1 beta-glucuronidase  extracellular, periplasmatic
   H2O + Indanyl Glucuronide M1 -> D-glucuronate + H+ + Indinavir  (periplasm)

103. Isosorbide 5-Mononitrate 2-Beta-D-Glucuronide beta-glucuronidase  extracellular, periplasmatic
   H2O + Isosorbide 5-Mononitrate 2-Beta-D-Glucuronide -> D-glucuronate + Isosorbide 5-Mononitrate  (periplasm)

104. Ketoprofen Glucuronide beta-glucuronidase  extracellular, periplasmatic
   H2O + Ketoprofen Glucuronide -> D-glucuronate + H+ + Ketoprofen (2-(3-Benzoylphenyl)Propionic Acid)  (periplasm)

105. Losartan-N1-glucuronide beta-glucuronidase  extracellular, periplasmatic
   H2O + Losartan-N1-glucuronide -> D-glucuronate + H+ + Losartan  (periplasm)

106. Losartan-M4 (glucuronide derivative) beta-glucuronidase  extracellular, periplasmatic
   H2O + Losartan-M4 (glucuronide derivative) -> D-glucuronate + H+ + Losartan-E3174/ losartan-M6  (periplasm)

107. Losartan-N2-glucuronide / Losartan-M7 beta-glucuronidase  extracellular, periplasmatic
   H2O + Losartan-N2-glucuronide / Losartan-M7 -> D-glucuronate + H+ + Losartan  (periplasm)

108. Midazolam-glucuronide beta-glucuronidase  extracellular, periplasmatic
   H2O + Midazolam-Glucuronide -> D-glucuronate + Midazolam  (periplasm)

109. Midazolam Glucuronide beta-glucuronidase  extracellular, periplasmatic
   H2O + Midazolam Glucuronide -> D-glucuronate + Midazolam  (periplasm)

110. Misonidazole Glucuronide beta-glucuronidase  extracellular, periplasmatic
   H2O + Misonidazole Glucuronide -> D-glucuronate + Misonidazole  (periplasm)

111. Morphine 3-Glucuronide beta-glucuronidase  extracellular, periplasmatic
   H2O + Morphine 3-Glucuronide -> D-glucuronate + H+ + Morphine  (periplasm)

112. Morphine 6-Glucuronide beta-glucuronidase  extracellular, periplasmatic
   H2O + Morphine 6-Glucuronide -> D-glucuronate + H+ + Morphine  (periplasm)

113. Metronidazole Beta-D-Glucuronide beta-glucuronidase  extracellular, periplasmatic
   H2O + Metronidazole Beta-D-Glucuronide -> D-glucuronate + Metronidazole  (periplasm)

114. Nisoldipine (M5) Glucuronide beta-glucuronidase  extracellular, periplasmatic
   H2O + Nisoldipine (M5) Glucuronide -> D-glucuronate + H+ + Nisoldipine (M5)  (periplasm)

115. Norverapamil Glucuronide beta-glucuronidase  extracellular, periplasmatic
   H2O + H+ + Norverapamil Glucuronide -> D-glucuronate + Norverapamil  (periplasm)

116. N-Hydroxylated Phenacetin Glucuronide beta-glucuronidase  extracellular, periplasmatic
   N-Hydroxylated Phenacetin Glucuronide + H2O -> N-Hydroxylated Phenacetin + D-glucuronate  (periplasm)

117. O-Desmethylepigalantamine Glucuronide beta-glucuronidase  extracellular, periplasmatic
   H2O + O-Desmethylepigalantamine Glucuronide -> D-glucuronate + O-Desmethylepigalantamine  (periplasm)

118. O-Desmethylgalantamine Glucuronide beta-glucuronidase  extracellular, periplasmatic
   H2O + O-Desmethylgalantamine Glucuronide -> D-glucuronate + O-Desmethylgalantamine  (periplasm)

119. Etravarine Monohydroxylated Glucuronide (M7) beta-glucuronidase  extracellular, periplasmatic
   H2O + Etravarine Monohydroxylated Glucuronide (M7) -> D-glucuronate + H+ + Etravarine Monohydroxylated (M1, M2, M3)  (periplasm)

120. Phenobarbital O-Glucuronide beta-glucuronidase  extracellular, periplasmatic
   H2O + Phenobarbital O-Glucuronide -> D-glucuronate + P-Hydroxyphenobarbital  (periplasm)

121. 3-(3-hydroxyphenyl)propionate glucuronide beta-glucuronidase  extracellular, periplasmatic
   H2O + 3-(3-Hydroxyphenyl)Propionate Glucuronide -> D-glucuronate + p-hydroxyphenylpropionic acid  (periplasm)

122. Phenacetin Glucuronide beta-glucuronidase  extracellular, periplasmatic
   H2O + Phenacetin Glucuronide -> N-Hydroxylated Phenacetin + D-glucuronate  (periplasm)

123. Probenecid Acyl Beta-D-Glucuronide beta-glucuronidase  extracellular, periplasmatic
   H2O + Probenecid Acyl Beta-D-Glucuronide -> D-glucuronate + H+ + Probenecid  (periplasm)

124. Prontosil Glucuronide beta-glucuronidase  extracellular, periplasmatic
   H2O + Prontosil Glucuronide -> D-glucuronate + Prontosil  (periplasm)

125. Propranolol Glucuronide beta-glucuronidase  extracellular, periplasmatic
   H2O + Propranolol Glucuronide -> D-glucuronate + Propranolol  (periplasm)

126. Paroxetine Mii Glucuronide beta-glucuronidase  extracellular, periplasmatic
   H2O + Paroxetine Mii Glucuronide -> D-glucuronate + H+ + Paroxetine Mii  (periplasm)

127. Paroxetine Mi Glucuronide beta-glucuronidase  extracellular, periplasmatic
   H2O + Paroxetine Mi Glucuronide -> D-glucuronate + H+ + Paroxetine Mi  (periplasm)

128. pitavastatin-glucuronide beta-glucuronidase  extracellular, periplasmatic
   2 H2O + pitavastatin-glucuronide -> 2 D-glucuronate + 2 H+ + pitavastatin  (periplasm)

129. pravastatin glucuronide beta-glucuronidase  extracellular, periplasmatic
   H2O + pravastatin glucuronide -> D-glucuronate + pravastatin  (periplasm)

130. Pyrimidine-Nucleoside Phosphorylase (Brivudine)
   2 Brivudine + O2 + 2 phosphate -> 2 (E)-5-(2-Bromovinyl)Uracil + 2 alpha-D-Ribose 1-phosphate  (cytosol)
   Genes: 742727.4.1225_17.peg

131. Pyrimidine-Nucleoside Phosphorylase (Sorivudine)
   phosphate + Sorivudine -> (E)-5-(2-Bromovinyl)Uracil + alpha-D-Ribose 1-phosphate  (cytosol)
   Genes: 742727.4.1225_17.peg

132. Lactam N-Glucuronide Of R406 beta-glucuronidase  extracellular, periplasmatic
   H2O + Lactam N-Glucuronide Of R406 -> D-glucuronate + H+ + R406  (periplasm)

133. Glucuronide R529 beta-glucuronidase  extracellular, periplasmatic
   H2O + Glucuronide R529 -> D-glucuronate + H+ + R529  (periplasm)

134. Regorafenib-glucuronide beta-glucuronidase  extracellular, periplasmatic
   H2O + regorafenib-N-ß-glucuronide -> D-glucuronate + H+ + Regorafenib  (periplasm)

135. Repaglinide Acyl-Beta-D-Glucuronide beta-glucuronidase  extracellular, periplasmatic
   H2O + Repaglinide Acyl-Beta-D-Glucuronide -> D-glucuronate + H+ + Repaglinide  (periplasm)

136. SKF 104557 Carbamyl Glucuronide beta-glucuronidase  extracellular, periplasmatic
   H2O + SKF 104557 Carbamyl Glucuronide -> CO2 + D-glucuronate + H+ + SKF 104557 (N-Despropyl Ropinirole)  (periplasm)

137. SKF 96990 Glucuronide beta-glucuronidase  extracellular, periplasmatic
   H2O + SKF 96990 Glucuronide -> D-glucuronate + SKF 96990  (periplasm)

138. SKF 89124 Glucuronide beta-glucuronidase  extracellular, periplasmatic
   H2O + SKF 89124 Glucuronide -> D-glucuronate + Hydroxy Ropinirole  (periplasm)

139. rosuvastatin-glucuronide beta-glucuronidase  extracellular, periplasmatic
   2 H2O + rosuvastatin-glucuronide -> 2 D-glucuronate + 2 H+ + rosuvastatin  (periplasm)

140. R-6-Hydroxywarfarin Glucuronate beta-glucuronidase  extracellular, periplasmatic
   R-6-Hydroxywarfarin Glucuronate + H2O -> R-6-Hydroxywarfarin + D-glucuronate + 2 H+  (periplasm)

141. R-7-Hydroxy Warfarin Glucuronate beta-glucuronidase  extracellular, periplasmatic
   R-7-Hydroxy Warfarin Glucuronate + H2O -> R-7-Hydroxywarfarin + D-glucuronate + 2 H+  (periplasm)

142. R-8-Hydroxywarfarin Glucuronate beta-glucuronidase  extracellular, periplasmatic
   R-8-Hydroxywarfarin Glucuronate + H2O -> R-8-Hydroxywarfarin + D-glucuronate + 2 H+  (periplasm)

143. SCH 488128 beta-glucuronidase  extracellular, periplasmatic
   H2O + SCH 488128 -> Ezetimibe + D-glucuronate  (periplasm)

144. SCH 57871 Glucuronide beta-glucuronidase  extracellular, periplasmatic
   H2O + SCH 57871 Glucuronide -> D-glucuronate + SCH 57871  (periplasm)

145. Nw 1689 Acyl Glucuronide beta-glucuronidase  extracellular, periplasmatic
   H2O + Nw 1689 Acyl Glucuronide -> D-glucuronate + H+ + Nw 1689 (N-Dealkylated Safinamide)  (periplasm)

146. Sulfathiazole Glucuronide beta-glucuronidase  extracellular, periplasmatic
   H2O + Sulfathiazole Glucuronide -> D-glucuronate + Sulfathiazole  (periplasm)

147. simvastatin-acyl-glucuronide beta-glucuronidase  extracellular, periplasmatic
   H2O + simvastatin-acyl-glucuronide -> D-glucuronate + H+ + simvastatin dihydroxy acid form  (periplasm)

148. 2-Sulfamoylacetylphenol Glucuronide beta-glucuronidase  extracellular, periplasmatic
   H2O + 2-Sulfamoylacetylphenol Glucuronide -> D-glucuronate + H+ + 2-Sulfamoylacetylphenol  (periplasm)

149. SN38 glucuronide beta-glucuronidase  extracellular, periplasmatic
   H2O + SN38 glucuronide -> D-glucuronate + H+ + SN-38  (periplasm)

150. Sulfinpyrazone Glucuronide beta-glucuronidase  extracellular, periplasmatic
   H2O + Sulfinpyrazone Glucuronide -> D-glucuronate + Sulfinpyrazone  (periplasm)

151. Sulfinpyrazone Sulfone Glucuronide beta-glucuronidase  extracellular, periplasmatic
   H2O + Sulfinpyrazone Sulfone Glucuronide -> D-glucuronate + Sulfinpyrazone Sulfone  (periplasm)

152. Sitagliptin M3 (Ether Glucuronide Conjugate Of A Hydroxylated Derivative) beta-glucuronidase  extracellular, periplasmatic
   H2O + Sitagliptin M3 (Ether Glucuronide Conjugate Of A Hydroxylated Derivative) -> D-glucuronate + Sitagliptin  (periplasm)

153. Sitagliptin M4 (N-Carbomyl Glucuronide Conjugate) beta-glucuronidase  extracellular, periplasmatic
   H2O + H+ + Sitagliptin M4 (N-Carbomyl Glucuronide Conjugate) -> CO2 + D-glucuronate + Sitagliptin  (periplasm)

154. S-4-Hydroxywarfarin Glucuronate beta-glucuronidase  extracellular, periplasmatic
   S-4-Hydroxywarfarin Glucuronate + H2O -> S-4-Hydroxywarfarin + D-glucuronate + 2 H+  (periplasm)

155. S-6-Hydroxywarfarin Glucuronate beta-glucuronidase  extracellular, periplasmatic
   S-6-Hydroxywarfarin Glucuronate + H2O -> S-6-Hydroxywarfarin + D-glucuronate + 2 H+  (periplasm)

156. N-(2-Methyl-3-Chlorophenyl)-Anthranilic Acid beta-glucuronidase  extracellular, periplasmatic
   H2O + N-(2-Methyl-3-Chlorophenyl)-Anthranilic Acid -> D-glucuronate + H+ + Tolfenamic Acid  (periplasm)

157. Troglitazone Glucuronide beta-glucuronidase  extracellular, periplasmatic
   H2O + Troglitazone Glucuronide -> D-glucuronate + Troglitazone  (periplasm)

158. N-(2-Hydroxymethyl-3-Chlorophenyl)-Anthranilic Acid beta-glucuronidase  extracellular, periplasmatic
   H2O + N-(2-Hydroxymethyl-3-Chlorophenyl)-Anthranilic Acid -> D-glucuronate + H+ + Tolfenamic Acid 2  (periplasm)

159. N-(2-Hydroxymethyl-3-Chloro-4-Hydroxyphenyl)-Anthranilic Acid beta-glucuronidase  extracellular, periplasmatic
   H2O + N-(2-Hydroxymethyl-3-Chloro-4-Hydroxyphenyl)-Anthranilic Acid -> D-glucuronate + H+ + Tolfenamic Acid 2A  (periplasm)

160. N-(2-Formyl-3-Chlorophenyl) Anthranilic Acid beta-glucuronidase  extracellular, periplasmatic
   H2O + N-(2-Formyl-3-Chlorophenyl) Anthranilic Acid -> D-glucuronate + H+ + Tolfenamic Acid 3  (periplasm)

161. Tolfenamic Acid M4A beta-glucuronidase  extracellular, periplasmatic
   H2O + Tolfenamic Acid M4A -> D-glucuronate + H+ + Tolfenamic Acid 1A  (periplasm)

162. N-(2-Methyl-3- Chloro-4-Hydroxyphenyl)-Anthranilic Acid beta-glucuronidase  extracellular, periplasmatic
   H2O + N-(2-Methyl-3- Chloro-4-Hydroxyphenyl)-Anthranilic Acid -> D-glucuronate + H+ + Tolfenamic Acid 1A  (periplasm)

163. Tolfenamic Acid M5A beta-glucuronidase  extracellular, periplasmatic
   H2O + Tolfenamic Acid M5A -> D-glucuronate + Tolfenamic Acid 1B  (periplasm)

164. Tolfenamic Acid M5B beta-glucuronidase  extracellular, periplasmatic
   H2O + Tolfenamic Acid M5B -> D-glucuronate + N-(2-Methyl-3-Chloro-5-Hydroxyphenyl)-Anthranilic Acid  (periplasm)

165. N-(2-Methyl-3-Chloro-5-Hydroxyphenyl)-Anthranilic Acid beta-glucuronidase  extracellular, periplasmatic
   H2O + N-(2-Methyl-3-Chloro-5-Hydroxyphenyl)-Anthranilic Acid -> D-glucuronate + H+ + Tolfenamic Acid 1B  (periplasm)

166. N-(2-Carboxy-3-Chlorophenyl)-Anthranilic Acid beta-glucuronidase  extracellular, periplasmatic
   H2O + N-(2-Carboxy-3-Chlorophenyl)-Anthranilic Acid -> D-glucuronate + H+ + Tolfenamic Acid 4  (periplasm)

167. N-(2-Methyl-3-Chloro-4-Metoxyphenyl)-Anthranilic Acid beta-glucuronidase  extracellular, periplasmatic
   H2O + N-(2-Methyl-3-Chloro-4-Metoxyphenyl)-Anthranilic Acid -> D-glucuronate + H+ + Tolfenamic Acid 1X  (periplasm)

168. Telmisartan Glucuronide beta-glucuronidase  extracellular, periplasmatic
   H2O + Telmisartan Glucuronide -> D-glucuronate + H+ + Telmisartan  (periplasm)

169. Tolcapone N-Acetyl Amino Glucuronide beta-glucuronidase  extracellular, periplasmatic
   H2O + Tolcapone N-Acetyl Amino Glucuronide -> D-glucuronate + Tolcapone N-Acetyl Amino Metabolite  (periplasm)

170. Tolcapone Amine Glucuronide beta-glucuronidase  extracellular, periplasmatic
   H2O + Tolcapone Amine Glucuronide -> D-glucuronate + Tolcapone Amine Derivative  (periplasm)

171. Tolcapone 3-Beta-D-Glucuronide beta-glucuronidase  extracellular, periplasmatic
   H2O + Tolcapone 3-Beta-D-Glucuronide -> D-glucuronate + Tolcapone  (periplasm)

172. Tempol 1-O-Glucuronide And 4-O-Glucoside beta-glucuronidase  extracellular, periplasmatic
   H2O + Tempol 1-O-Glucuronide And 4-O-Glucoside -> D-glucuronate + H+ + Tempol 4-O-Glucoside  (periplasm)

173. Tempol 4-O-Glucuronide beta-glucuronidase  extracellular, periplasmatic
   H2O + Tempol 4-O-Glucuronide -> D-glucuronate + H+ + Tempol Hydroxylamine  (periplasm)

174. thiomethyl-sulphoxide-acetaminophen-glucuronide beta-glucuronidase  extracellular, periplasmatic
   H2O + thiomethyl-sulphoxide-acetaminophen-glucuronide -> D-glucuronate + thiomethyl-sulphoxide-conjugate-acetaminophen  (periplasm)

175. Eltrombopag M3 (Glucuronide Conjugate) beta-glucuronidase  extracellular, periplasmatic
   2 S-Adenosyl-L-homocysteine [cytosol] + Eltrombopag M3 (Glucuronide Conjugate) [periplasm] + 4 H+ [cytosol] + 2 NADH [cytosol] -> 2 S-Adenosyl-L-methionine [cytosol] + D-glucuronate [periplasm] + 2 NAD+ [cytosol] + Sb-611855 (Intermediate Of M3) [periplasm]

176. glucuronide-conjugate of 3-methoxy-acetaminophen beta-glucuronidase  extracellular, periplasmatic
   S-Adenosyl-L-methionine [cytosol] + glucuronide-conjugate of 3-methoxy-acetaminophen [periplasm] + H2O [periplasm] -> 3-methoxy-acetaminophen [periplasm] + S-Adenosyl-L-homocysteine [cytosol] + D-glucuronate [periplasm] + H+ [periplasm]

Subsystem: Drug metabolism